Gluconeogenesis in Dendrosporobacter quercicolus

Class: Carbohydrate biosynthesis. Proteins placed by automatic annotation (unreviewed entries).

Member: glucose-6-phosphate isomerase (EC 5.3.1.9). Genes: pgi (SAMN04488502_10865, A0A1G9WR41)
  alpha-D-glucose 6-phosphate = beta-D-fructose 6-phosphate [RHEA:11816]
Member: triose-phosphate isomerase (EC 5.3.1.1). Genes: tpiA (SAMN04488502_11283, A0A1G9YXC8)
  D-glyceraldehyde 3-phosphate = dihydroxyacetone phosphate [RHEA:18585]
Member: phosphoenolpyruvate carboxykinase (ATP) (EC 4.1.1.49). Genes: pckA (SAMN04488502_1149, A0A1G9ZC12)
  oxaloacetate + ATP = phosphoenolpyruvate + ADP + CO2 [RHEA:18617]
Member: L-serine ammonia-lyase (EC 4.3.1.17). Genes: SAMN04488502_101884 (A0A1G9N3H2)
  L-serine = pyruvate + NH4(+) [RHEA:19169]
